Organism: Cucumis sativus L.
Source: MapMan bin assignment (PLAZA 5.0)

Genes assigned to this bin (2):
- CsaV3_1G009900
- CsaV3_3G027730

MapMan bin: External stimuli response > temperature > cold response > ICE-CBF cold acclimation transcriptional cascade > transcription factor (ICE1/2)
Identifier: 26.4.3.4.1
Parent bin: External stimuli response > temperature > cold response > ICE-CBF cold acclimation transcriptional cascade
